Protein lipoylation via endogenous pathway in Sphaeramia orbicularis

Class: Protein modification. Proteins placed by automatic annotation (unreviewed entries).

Sub-pathway: protein N(6)-(lipoyl)lysine from octanoyl-[acyl-carrier-protein]
Step 1 of 2: lipoyl(octanoyl) transferase (EC 2.3.1.181). Genes: lipt2 (A0A672ZJG4)
  octanoyl-[ACP] + L-lysyl-[protein] = N(6)-octanoyl-L-lysyl-[protein] + holo-[ACP] + H(+) [RHEA:17665]
Step 2 of 2: lipoyl synthase (EC 2.8.1.8). Genes: lias (A0A673C9I7)
  [[Fe-S] cluster scaffold protein carrying a second [4Fe-4S](2+) cluster] + N(6)-octanoyl-L-lysyl-[protein] + 2 oxidized [2Fe-2S]-[ferredoxin] + 2 S-adenosyl-L-methionine + 4 H(+) = [[Fe-S] cluster scaffold protein] + N(6)-[(R)-dihydrolipoyl]-L-lysyl-[protein] + 4 Fe(3+) + 2 hydrogen sulfide + 2 5'-deoxyadenosine + 2 L-methionine + 2 reduced [2Fe-2S]-[ferredoxin] [RHEA:16585]
